EMBL GEMs Desulfomicrobium baculatum DSM 4028: Murein Recycling
Organism: Desulfomicrobium baculatum DSM 4028
28 reactions and 15 genes.
The model file names no subsystems; reactions are grouped by the subsystem or pathway that their identifiers have in BiGG, VMH, KEGG or MetaCyc, so a group may be only a fragment of its pathway.

1. Murein D,D-endopeptidase (murein4px4px4p) (periplasm)
   H2O + Three disacharide linked murein units (tetrapeptide crosslinked tetrapeptide (A2pm->D-ala) & tetrapeptide corsslinked tetrapeptide (A2pm->D-ala)) (middle of chain) → Three disacharide linked murein units (tetrapeptide crosslinked tetrapeptide (A2pm->D-ala), one uncrosslinked tetrapaptide) (middle of chain)  (periplasm)

2. Murein lytic transglycosylase (murein4px4p4p) (periplasm)
   Three disacharide linked murein units (tetrapeptide crosslinked tetrapeptide (A2pm->D-ala), one uncrosslinked tetrapaptide) (middle of chain) → N-Acetyl-D-glucosamine(anhydrous)N-Acetylmuramyl-tetrapeptide + Two disacharide linked murein units, tetrapeptide corsslinked tetrapeptide (A2pm->D-ala) (middle of chain)  (periplasm)
   Genes: WP_015773447.1 or WP_015774893.1 or WP_081434331.1 or WP_081434409.1 or WP_081434491.1

3. N-Acetyl-D-glucosamine(anhydrous)N-Acetylmuramyl-tetrapeptide amidase (periplasm)
   N-Acetyl-D-glucosamine(anhydrous)N-Acetylmuramyl-tetrapeptide + H2O → L-alanine-D-glutamate-meso-2,6-diaminoheptanedioate-D-alanine + N-Acetyl-D-glucosamine(anhydrous)N-Acetylmuramic acid  (periplasm)
   Genes: WP_081434424.1 or WP_081434508.1

4. GlcNAc-anhMurNAc transport in via proton symport (periplasm)
   N-Acetyl-D-glucosamine(anhydrous)N-Acetylmuramic acid [periplasm] + H+ [periplasm] → N-Acetyl-D-glucosamine(anhydrous)N-Acetylmuramic acid [cytosol] + H+ [cytosol]

5. N-Acetyl-D-glucosamine(anhydrous)N-Acetylmuramyl beta -1,4-N-acetylglucosaminidase
   N-Acetyl-D-glucosamine(anhydrous)N-Acetylmuramic acid + H2O → N-Acetyl-D-glucosamine + 1,6-anhydrous-N-Acetylmuramate  (cytosol)
   Genes: WP_015775092.1

6. N-acetylglucosamine kinase, EC 2.7.1.59
   N-Acetyl-D-glucosamine + ATP → N-Acetyl-D-glucosamine 6-phosphate + ADP + H+  (cytosol)

7. 1,6-anhydrous-N-Acetylmuramate kinase
   1,6-anhydrous-N-Acetylmuramate + ATP + H2O → N-acetylmuramate 6-phosphate + ADP + H+  (cytosol)

8. GlcNAc-anhMurNAc tetrapeptide transport in via proton symport (periplasm)
   N-Acetyl-D-glucosamine(anhydrous)N-Acetylmuramyl-tetrapeptide [periplasm] + H+ [periplasm] → N-Acetyl-D-glucosamine(anhydrous)N-Acetylmuramyl-tetrapeptide [cytosol] + H+ [cytosol]

9. N-Acetyl-D-glucosamine(anhydrous)N-Acetylmuramyl-tetrapeptide amidase
   N-Acetyl-D-glucosamine(anhydrous)N-Acetylmuramyl-tetrapeptide + H2O → L-alanine-D-glutamate-meso-2,6-diaminoheptanedioate-D-alanine + N-Acetyl-D-glucosamine(anhydrous)N-Acetylmuramic acid  (cytosol)
   Genes: WP_081434508.1

10. Tetrapeptide L,D-carboxypeptidase
   L-alanine-D-glutamate-meso-2,6-diaminoheptanedioate-D-alanine + H2O → L-alanine-D-glutamate-meso-2,6-diaminoheptanedioate + D-Alanine  (cytosol)

11. L-alanyl-gamma-D-glutamyl-meso-diaminopimelate hydrolase
   L-alanine-D-glutamate-meso-2,6-diaminoheptanedioate + H2O → Meso-2,6-Diaminoheptanedioate + L-alanine-D-glutamate  (cytosol)

12. L-alanyl-gamma-glutamate epimerase, EC 5.1.1.20
   L-alanine-D-glutamate ⇌ L-alanine-L-glutamate  (cytosol)

13. L-alanyl-gamma-L-glutamate peptidase, EC 3.4.13.18
   L-alanine-L-glutamate + H2O → L-Alanine + L-Glutamate  (cytosol)
   Genes: WP_012805510.1

14. UDP-N-acetylmuramate:L-alanyl-gamma-D-glutamyl-meso-diaminopimelate ligase
   L-alanine-D-glutamate-meso-2,6-diaminoheptanedioate + ATP + UDP-N-acetylmuramate → ADP + H+ + Phosphate + UDP-N-acetylmuramoyl-L-alanyl-D-gamma-glutamyl-meso-2,6-diaminopimelate  (cytosol)

15. N-Acetyl-D-glucosamine(anhydrous)N-Acetylmuramyl-tetrapeptide beta -1,4-N-acetylglucosaminidase
   N-Acetyl-D-glucosamine(anhydrous)N-Acetylmuramyl-tetrapeptide + H2O → N-Acetyl-D-glucosamine + 1,6-anhydrous-N-Acetylmuramyl-tetrapeptide  (cytosol)
   Genes: WP_015775092.1

16. Anhydrous-N-Acetylmuramyl-tetrapeptide amidase
   1,6-anhydrous-N-Acetylmuramyl-tetrapeptide + H2O → L-alanine-D-glutamate-meso-2,6-diaminoheptanedioate-D-alanine + 1,6-anhydrous-N-Acetylmuramate  (cytosol)
   Genes: WP_081434508.1

17. Murein D,D-endopeptidase (murein4px4p) (periplasm)
   H2O + Two disacharide linked murein units, tetrapeptide corsslinked tetrapeptide (A2pm->D-ala) (middle of chain) → Two linked disacharide tetrapeptide murein units (uncrosslinked, middle of chain)  (periplasm)

18. Murein lytic transglycosylase (murein4p4p) (periplasm)
   Two linked disacharide tetrapeptide murein units (uncrosslinked, middle of chain) → 2 N-Acetyl-D-glucosamine(anhydrous)N-Acetylmuramyl-tetrapeptide  (periplasm)
   Genes: WP_015773447.1 or WP_015774893.1 or WP_081434331.1 or WP_081434409.1 or WP_081434491.1

19. Murein L,D-endopeptidase (murein3px3p) (periplasm)
   H2O + Two disacharide linked murein units, tripeptide crosslinked tripeptide (A2pm->A2pm) (middle of chain) → Two linked disacharide tripeptide murein units (uncrosslinked, middle of chain)  (periplasm)
   Genes: WP_015773155.1 or WP_015774207.1 or WP_015775033.1 or WP_015775243.1 or WP_015775335.1 or WP_081434500.1

20. Murein lytic transglycosylase (murein3p3p) (periplasm)
   Two linked disacharide tripeptide murein units (uncrosslinked, middle of chain) → 2 N-Acetyl-D-glucosamine(anhydrous)N-Acetylmuramyl-tripeptide  (periplasm)
   Genes: WP_015773447.1 or WP_015774893.1 or WP_081434331.1 or WP_081434409.1 or WP_081434491.1

21. N-Acetyl-D-glucosamine(anhydrous)N-Acetylmuramyl-tripeptide amidase (periplasm)
   N-Acetyl-D-glucosamine(anhydrous)N-Acetylmuramyl-tripeptide + H2O → L-alanine-D-glutamate-meso-2,6-diaminoheptanedioate + N-Acetyl-D-glucosamine(anhydrous)N-Acetylmuramic acid  (periplasm)
   Genes: WP_081434424.1 or WP_081434508.1

22. Tripeptide (LalaDgluMdap) transport via ABC system (periplasm)
   ATP [cytosol] + H2O [cytosol] + L-alanine-D-glutamate-meso-2,6-diaminoheptanedioate [periplasm] → L-alanine-D-glutamate-meso-2,6-diaminoheptanedioate [cytosol] + ADP [cytosol] + H+ [cytosol] + Phosphate [cytosol]

23. GlcNAc-anhMurNAc tripeptide transport in via proton symport (periplasm)
   N-Acetyl-D-glucosamine(anhydrous)N-Acetylmuramyl-tripeptide [periplasm] + H+ [periplasm] → N-Acetyl-D-glucosamine(anhydrous)N-Acetylmuramyl-tripeptide [cytosol] + H+ [cytosol]

24. N-Acetyl-D-glucosamine(anhydrous)N-Acetylmuramyl-tripeptide amidase
   N-Acetyl-D-glucosamine(anhydrous)N-Acetylmuramyl-tripeptide + H2O → L-alanine-D-glutamate-meso-2,6-diaminoheptanedioate + N-Acetyl-D-glucosamine(anhydrous)N-Acetylmuramic acid  (cytosol)
   Genes: WP_081434508.1

25. N-Acetyl-D-glucosamine(anhydrous)N-Acetylmuramyl-tripeptide beta -1,4-N-acetylglucosaminidase
   N-Acetyl-D-glucosamine(anhydrous)N-Acetylmuramyl-tripeptide + H2O → N-Acetyl-D-glucosamine + 1,6-anhydrous-N-Acetylmuramyl-tripeptide  (cytosol)
   Genes: WP_015775092.1

26. Anhydrous-N-Acetylmuramyl-tripeptide amidase
   1,6-anhydrous-N-Acetylmuramyl-tripeptide + H2O → L-alanine-D-glutamate-meso-2,6-diaminoheptanedioate + 1,6-anhydrous-N-Acetylmuramate  (cytosol)
   Genes: WP_081434508.1

27. Murein L,D-endopeptidase (murein5px3p) (periplasm)
   H2O + Two disacharide linked murein units, pentapeptide corsslinked tripeptide (A2pm->A2pm) (middle of chain) → Two linked disacharide pentapeptide and tripeptide murein units (uncrosslinked, middle of chain)  (periplasm)
   Genes: WP_015773155.1 or WP_015774207.1 or WP_015775033.1 or WP_015775243.1 or WP_015775335.1 or WP_081434500.1

28. Murein lytic transglycosylase (murein4p3p) (periplasm)
   Two linked disacharide tetrapeptide and tripeptide murein units (uncrosslinked, middle of chain) → N-Acetyl-D-glucosamine(anhydrous)N-Acetylmuramyl-tripeptide + N-Acetyl-D-glucosamine(anhydrous)N-Acetylmuramyl-tetrapeptide  (periplasm)
   Genes: WP_015773447.1 or WP_015774893.1 or WP_081434331.1 or WP_081434409.1 or WP_081434491.1

Genes: WP_081434508.1, WP_081434424.1, WP_015775092.1, WP_012805510.1, WP_015773155.1, WP_015774207.1, WP_015775033.1, WP_015775243.1, WP_015775335.1, WP_081434500.1, WP_015773447.1, WP_015774893.1, WP_081434331.1, WP_081434409.1, WP_081434491.1